Taurine biosynthesis in Medioppia subpectinata

Class: Organosulfur biosynthesis. Proteins placed by automatic annotation (unreviewed entries).

Sub-pathway: hypotaurine from L-cysteine
Step 1 of 2: cysteine dioxygenase (EC 1.13.11.20). Genes: OSB1V03_LOCUS868 (A0A7R9KDZ3), OSB1V03_LOCUS19002 (A0A7R9LI81), OSB1V03_LOCUS8263 (A0A7R9Q0M7), OSB1V03_LOCUS7755 (A0A7R9Q0P3), OSB1V03_LOCUS8726 (A0A7R9Q1U0), OSB1V03_LOCUS21226 (A0A7R9QIG1)
  L-cysteine + O2 = 3-sulfino-L-alanine + H(+) [RHEA:20441]

Not placed at a step:
Other members. Genes: OSB1V03_LOCUS12080 (A0A7R9KYX3)
